One subsystem of EMBL GEMs Sanguibacteroides justesenii OUH 308042, a genome-scale metabolic model of Sanguibacteroides justesenii OUH 308042: 5 reactions and 6 genes.
The model file names no subsystems; reactions are grouped by the subsystem or pathway that their identifiers have in BiGG, VMH, KEGG or MetaCyc, so a group may be only a fragment of its pathway.

1. Acetate kinase, EC 2.7.2.15
   Acetate + ATP ⇌ Acetyl phosphate + ADP  (cytosol)
   Genes: WP_041503599.1

2. Phosphotransacetylase, EC 2.3.1.8
   Acetyl-CoA + Phosphate ⇌ Acetyl phosphate + CoA  (cytosol)
   Genes: WP_041503600.1 or WP_041503815.1

3. Alcohol dehydrogenase (ethanol), EC 1.1.1.71
   Ethanol + NAD+ ⇌ Acetaldehyde + H+ + NADH  (cytosol)
   Genes: WP_041502665.1

4. Aldose reductase (acetol)
   Acetol + H+ + NADPH → (S)-Propane-1,2-diol + NADP+  (cytosol)

5. Oxaloacetate decarboxylase, EC 4.1.1.3
   H+ + Oxaloacetate → CO2 + Pyruvate  (cytosol)
   Genes: WP_041502083.1 or (WP_041502083.1 and WP_041502163.1)

Genes: WP_041503599.1, WP_041502665.1, WP_041502083.1, WP_041502163.1, WP_041503600.1, WP_041503815.1

Subsystem: Pyruvate metabolism